DTTP biosynthesis in Escovopsis weberi

Class: Pyrimidine metabolism. Proteins placed by automatic annotation (unreviewed entries).

Member: thymidylate synthase (EC 2.1.1.45). Genes: ESCO_003679 (A0A0M8N4E2)
  dUMP + (6R)-5,10-methylene-5,6,7,8-tetrahydrofolate = 7,8-dihydrofolate + dTMP [RHEA:12104]
